Organism: Jiangella mangrovi. Proteins placed by automatic annotation (unreviewed entries).

Sub-pathway: L-histidine from 5-phospho-alpha-D-ribose 1-diphosphate
Step 1 of 9: ATP phosphoribosyltransferase (EC 2.4.2.17). Genes: hisG (HD601_005963, A0A7W9GWL1)
  1-(5-phospho-beta-D-ribosyl)-ATP + diphosphate = 5-phospho-alpha-D-ribose 1-diphosphate + ATP [RHEA:18473]
Step 2 of 9: phosphoribosyl-ATP diphosphatase (EC 3.6.1.31). Genes: hisE (HD601_005964, A0A7W9GWL9)
  1-(5-phospho-beta-D-ribosyl)-ATP + H2O = 1-(5-phospho-beta-D-ribosyl)-5'-AMP + diphosphate + H(+) [RHEA:22828]
Step 3 of 9: phosphoribosyl-AMP cyclohydrolase (EC 3.5.4.19); phosphoribosyl-ATP diphosphatase (EC 3.6.1.31). Genes: hisI (HD601_004268, A0A7W9GTD7)
  1-(5-phospho-beta-D-ribosyl)-5'-AMP + H2O = 1-(5-phospho-beta-D-ribosyl)-5-[(5-phospho-beta-D-ribosylamino)methylideneamino]imidazole-4-carboxamide [RHEA:20049]
  1-(5-phospho-beta-D-ribosyl)-ATP + H2O = 1-(5-phospho-beta-D-ribosyl)-5'-AMP + diphosphate + H(+) [RHEA:22828]
Step 4 of 9: 1-(5-phosphoribosyl)-5-[(5-phosphoribosylamino)methylideneamino]imidazole-4-carboxamide isomerase (EC 5.3.1.16). Genes: hisA (HD601_004276, A0A7W9LMX0)
  1-(5-phospho-beta-D-ribosyl)-5-[(5-phospho-beta-D-ribosylamino)methylideneamino]imidazole-4-carboxamide = 5-[(5-phospho-1-deoxy-D-ribulos-1-ylimino)methylamino]-1-(5-phospho-beta-D-ribosyl)imidazole-4-carboxamide [RHEA:15469]
Step 5 of 9: imidazole glycerol-phosphate synthase (EC 4.3.2.10). Genes: hisF (HD601_004275, A0A7W9LMX8)
  5-[(5-phospho-1-deoxy-D-ribulos-1-ylimino)methylamino]-1-(5-phospho-beta-D-ribosyl)imidazole-4-carboxamide + L-glutamine = D-erythro-1-(imidazol-4-yl)glycerol 3-phosphate + 5-amino-1-(5-phospho-beta-D-ribosyl)imidazole-4-carboxamide + L-glutamate + H(+) [RHEA:24793]
Step 5 of 9: imidazole glycerol-phosphate synthase (EC 4.3.2.10); glutaminase (EC 3.5.1.2). Genes: hisH (HD601_004278, A0A7W9LMW8)
  5-[(5-phospho-1-deoxy-D-ribulos-1-ylimino)methylamino]-1-(5-phospho-beta-D-ribosyl)imidazole-4-carboxamide + L-glutamine = D-erythro-1-(imidazol-4-yl)glycerol 3-phosphate + 5-amino-1-(5-phospho-beta-D-ribosyl)imidazole-4-carboxamide + L-glutamate + H(+) [RHEA:24793]
  L-glutamine + H2O = L-glutamate + NH4(+) [RHEA:15889]
Step 6 of 9: imidazoleglycerol-phosphate dehydratase (EC 4.2.1.19). Genes: hisB (HD601_004280, A0A7W9GTD3)
  D-erythro-1-(imidazol-4-yl)glycerol 3-phosphate = 3-(imidazol-4-yl)-2-oxopropyl phosphate + H2O [RHEA:11040]
Step 7 of 9: histidinol-phosphate transaminase (EC 2.6.1.9). Genes: hisC (HD601_004281, A0A7W9GTY7)
  L-histidinol phosphate + 2-oxoglutarate = 3-(imidazol-4-yl)-2-oxopropyl phosphate + L-glutamate [RHEA:23744]
Step 8 of 9: histidinol-phosphatase (EC 3.1.3.15). Genes: HD601_000362 (A0A7W9LJ90)
  L-histidinol phosphate + H2O = L-histidinol + phosphate [RHEA:14465]
Step 9 of 9: histidinol dehydrogenase (EC 1.1.1.23). Genes: hisD (HD601_004282, A0A7W9GTD5)
  L-histidinol + 2 NAD(+) + H2O = L-histidine + 2 NADH + 3 H(+) [RHEA:20641]

Not placed at a step:
Other members. Genes: HD601_002876 (A0A7W9GR90)

Pathway: L-histidine biosynthesis (amino-acid biosynthesis) in Jiangella mangrovi.
